1-deoxy-D-xylulose 5-phosphate biosynthesis in Bifidobacterium avesanii

Class: Metabolic intermediate biosynthesis. Proteins placed by automatic annotation (unreviewed entries).

Other members. Genes: GFD22_02505 (A0A7K3TFJ9), GFD22_02705 (A0A7K3TFT0)
